Pectin degradation in Sphingomonas psychrotolerans

Class: Glycan metabolism. Proteins placed by automatic annotation (unreviewed entries).

Sub-pathway: 2-dehydro-3-deoxy-D-gluconate from pectin
Step 4 of 5: 5-dehydro-4-deoxy-D-glucuronate isomerase (EC 5.3.1.17). Genes: CVN68_00435 (A0A2K8M9S9), CVN68_00400 (A0A2K8MHJ4)
  5-dehydro-4-deoxy-D-glucuronate = 3-deoxy-D-glycero-2,5-hexodiulosonate [RHEA:23896]
